Fatty Acid Degradation in unclassified Oscillibacter (metagenomic species pangenome msp_0766)
Subsystem of Gut microbiome atlas model msp_0766, a genome-scale metabolic model of unclassified Oscillibacter (metagenomic species pangenome msp_0766). It holds 11 reactions.
The model file names no subsystems; reactions are grouped by the subsystem or pathway that their identifiers have in BiGG, VMH, KEGG or MetaCyc, so a group may be only a fragment of its pathway.

1. Acetyl-CoA:acetyl-CoA C-acetyltransferase, EC 2.3.1.16, 2.3.1.9
   CoA + Acetoacetyl-CoA -> 2 Acetyl-CoA  (cytosol)

2. Palmitoyl-CoA:oxygen 2-oxidoreductase, EC 1.3.3.6, 1.3.99.3, 1.3.99.13, 1.3.99.-
   FADH2 + (2E)-Hexadecenoyl-CoA -> FAD + Palmitoyl-CoA  (cytosol)

3. (S)-3-Hydroxybutanoyl-CoA hydro-lyase, EC 4.2.1.17
   (S)-3-Hydroxybutyryl-CoA <-> H2O + Crotonyl-CoA  (cytosol)

4. Butanoyl-CoA:oxygen 2-oxidoreductase, EC 1.3.3.6, 1.3.99.2, 1.3.99.3, 1.3.99.-
   Crotonyl-CoA + FADH2 -> FAD + Butyryl-CoA  (cytosol)

5. Octanoyl-CoA:oxygen 2-oxidoreductase, EC 1.3.3.6, 1.3.99.3, 1.3.99.13, 1.3.99.-
   FADH2 + (2E)-Octenoyl-CoA -> FAD + Octanoyl-CoA  (cytosol)

6. Lauroyl-CoA:(acceptor) 2,3-oxidoreductase, EC 1.3.3.6, 1.3.99.3, 1.3.99.13, 1.3.99.-
   FADH2 + (2E)-Dodecenoyl-CoA -> FAD + Lauroyl-CoA  (cytosol)

7. Tetradecanoyl-CoA:(acceptor) 2,3-oxidoreductase, EC 1.3.3.6, 1.3.99.3, 1.3.99.13, 1.3.99.-
   FADH2 + (2E)-Tetradecenoyl-CoA -> FAD + Myristoyl-CoA  (cytosol)

8. Hexanoyl-CoA:(acceptor) 2,3-oxidoreductase, EC 1.3.3.6, 1.3.99.2, 1.3.99.3, 1.3.99.13, 1.3.99.-
   FADH2 + (2E)-Hexenoyl-CoA -> FAD + Hexanoyl-CoA  (cytosol)

9. Decanoyl-CoA:(acceptor) 2,3-oxidoreductase, EC 1.3.3.6, 1.3.99.3, 1.3.99.13, 1.3.99.-
   FADH2 + (2E)-Decenoyl-CoA -> FAD + Decanoyl-CoA  (cytosol)

10. primary_alcohol:NAD+ oxidoreductase, EC 1.1.1.1, 1.1.1.71
   NADH + H+ + RCHO -> NAD + 1-Alcohol  (cytosol)

11. Rubredoxin:NAD+ oxidoreductase, EC 1.18.1.1, 1.18.1.4
   NAD + Reduced rubredoxin <-> NADH + H+ + Oxidized rubredoxin  (cytosol)